DTDP-L-rhamnose biosynthesis in Porphyromonas endodontalis ATCC 35406

Class: Carbohydrate biosynthesis. Proteins placed by automatic annotation (unreviewed entries).

Member: dTDP-4-dehydrorhamnose 3,5-epimerase (EC 5.1.3.13). Genes: rfbC (POREN0001_1987, C3JCW6)
  dTDP-4-dehydro-6-deoxy-alpha-D-glucose = dTDP-4-dehydro-beta-L-rhamnose [RHEA:16969]
Member: dTDP-4-dehydrorhamnose reductase (EC 1.1.1.133). Genes: rfbD (POREN0001_0547, C3J8M8)
  dTDP-beta-L-rhamnose + NADP(+) = dTDP-4-dehydro-beta-L-rhamnose + NADPH + H(+) [RHEA:21796]
